Organism: Arabidopsis thaliana
Source: MapMan bin assignment (MapMan store resource 532)

Genes assigned to this bin (2):
- AT2G48080 (oxidoreductase, 2OG-Fe(II) oxygenase family protein)
- AT4G02940 (oxidoreductase, 2OG-Fe(II) oxygenase family protein)

MapMan bin: RNA processing > RNA modification > mRNA methylation > N6-methyladenosine demethylation > demethylase (ALKBH10)
Identifier: 16.2.5.3.2
Parent bin: RNA processing > RNA modification > mRNA methylation > N6-methyladenosine demethylation
